Thiamine metabolism - Megalodesulfovibrio gigas
KEGG pathway dgg00730
Organism: Megalodesulfovibrio gigas (Prokaryotes > Bacteria > Thermodesulfobacteriota > Megalodesulfovibrio)
Projected from a reference pathway through KEGG orthologs, so not all of it need apply to this organism.
Class: Metabolism > Metabolism of cofactors and vitamins

[Thiamine biosynthesis, archaea, AIR (+ NAD+) => TMP/TPP (module M00896, complete in this genome)]
Step 1: Glycine + NAD+ => ADP-5-ethyl-4-methylthiazole-2-carboxylate. NAD+ + Glycine + Hydrogen sulfide <=> Nicotinamide + ADP-5-ethyl-4-methylthiazole-2-carboxylate + 3 H2O (R12026, EC 2.4.2.59). Catalysed by sulfide-dependent adenosine diphosphate thiazole synthase: DGI_1133.
Step 2: ADP-5-ethyl-4-methylthiazole-2-carboxylate => 2-(2-Carboxy-4-methylthiazol-5-yl)ethyl phosphate. Reaction R10711. No gene is listed for this step.
Step 3: New starting compound: Aminoimidazole ribotide => 4-Amino-2-methyl-5-(phosphooxymethyl)pyrimidine. Aminoimidazole ribotide + S-Adenosyl-L-methionine <=> 4-Amino-2-methyl-5-(phosphooxymethyl)pyrimidine + 5'-Deoxyadenosine + L-Methionine + Formate + CO (R03472, EC 4.1.99.17). Catalysed by phosphomethylpyrimidine synthase: DGI_1754.
Step 4: 4-Amino-2-methyl-5-(phosphooxymethyl)pyrimidine => 4-Amino-5-hydroxymethyl-2-methylpyrimidine diphosphate. ATP + 4-Amino-2-methyl-5-(phosphooxymethyl)pyrimidine <=> ADP + 4-Amino-5-hydroxymethyl-2-methylpyrimidine diphosphate (R04509, EC 2.7.4.7). Catalysed by hydroxymethylpyrimidine/phosphomethylpyrimidine kinase: thiD (DGI_0363).
Step 5: 4-Amino-5-hydroxymethyl-2-methylpyrimidine diphosphate + 2-(2-Carboxy-4-methylthiazol-5-yl)ethyl phosphate => Thiamin monophosphate. 4-Amino-5-hydroxymethyl-2-methylpyrimidine diphosphate + 2-(2-Carboxy-4-methylthiazol-5-yl)ethyl phosphate <=> Thiamin monophosphate + Diphosphate + CO2 (R10712, EC 2.5.1.3). Catalysed by thiamine-phosphate pyrophosphorylase: DGI_2583.
Step 6: Thiamin monophosphate => Thiamin diphosphate. ATP + Thiamin monophosphate <=> ADP + Thiamin diphosphate (R00617, EC 2.7.4.16). Catalysed by thiamine-monophosphate kinase: DGI_1443.

[Thiamine salvage pathway, HMP/HET => TMP (module M00899, complete in this genome)]
Step 1: 5-(2-Hydroxyethyl)-4-methylthiazole => 4-Methyl-5-(2-phosphooxyethyl)thiazole. ATP + 5-(2-Hydroxyethyl)-4-methylthiazole <=> ADP + 4-Methyl-5-(2-phosphooxyethyl)thiazole (R04448, EC 2.7.1.50). Catalysed by hydroxyethylthiazole kinase: DGI_2582.
Step 2: New starting compound: 4-Amino-5-hydroxymethyl-2-methylpyrimidine => 4-Amino-2-methyl-5-(phosphooxymethyl)pyrimidine. ATP + 4-Amino-5-hydroxymethyl-2-methylpyrimidine <=> ADP + 4-Amino-2-methyl-5-(phosphooxymethyl)pyrimidine (R03471, EC 2.7.1.49). Catalysed by hydroxymethylpyrimidine/phosphomethylpyrimidine kinase: thiD.
Step 3: 4-Amino-2-methyl-5-(phosphooxymethyl)pyrimidine => 4-Amino-5-hydroxymethyl-2-methylpyrimidine diphosphate. Reaction R04509 (thiD), as in step 4 of module M00896.
Step 4: 4-Amino-5-hydroxymethyl-2-methylpyrimidine diphosphate + 4-Methyl-5-(2-phosphooxyethyl)thiazole => Thiamin monophosphate. 4-Amino-5-hydroxymethyl-2-methylpyrimidine diphosphate + 4-Methyl-5-(2-phosphooxyethyl)thiazole <=> Diphosphate + Thiamin monophosphate (R03223, EC 2.5.1.3). Catalysed by thiamine-phosphate pyrophosphorylase: DGI_2583.

[Further reactions]
Thiamin monophosphate => Thiamine. Thiamin monophosphate + H2O <=> Thiamine + Orthophosphate (R02135, EC 3.1.3.1). Catalysed by alkaline phosphatase: DGI_2137.
Thiamin diphosphate => Thiamin triphosphate. Thiamin diphosphate + ADP <=> Thiamin triphosphate + AMP (R11319, EC 2.7.4.3). Catalysed by adenylate kinase: ak (DGI_2567).
D-Glyceraldehyde 3-phosphate + Pyruvate => 1-Deoxy-D-xylulose 5-phosphate. Pyruvate + D-Glyceraldehyde 3-phosphate <=> 1-Deoxy-D-xylulose 5-phosphate + CO2 (R05636, EC 2.2.1.7). Catalysed by 1-deoxy-D-xylulose-5-phosphate synthase: DGI_2795.
[Enzyme]-cysteine + L-Cysteine => [Enzyme]-S-sulfanylcysteine. [Enzyme]-cysteine + L-Cysteine <=> [Enzyme]-S-sulfanylcysteine + L-Alanine (R07460, EC 2.8.1.7). Catalysed by cysteine desulfurase: DGI_2347.

[Modules complete in this genome]
Thiamine biosynthesis, archaea, AIR (+ NAD+) => TMP/TPP (M00896)
Thiamine salvage pathway, HMP/HET => TMP (M00899)
